# Butanoate metabolism - Yersinia rohdei
KEGG pathway yro00650
Organism: Yersinia rohdei (Prokaryotes > Bacteria > Enterobacteria > Yersinia)
The steps and any description are KEGG's general ones. This genome's genes are matched to them by orthology.
Class: Metabolism > Carbohydrate metabolism

GABA (gamma-Aminobutyrate) shunt (module M00027, partly present):
1. L-Glutamate => 4-Aminobutanoate. L-Glutamate <=> 4-Aminobutanoate + CO2 (R00261, EC 4.1.1.15). Catalysed by glutamate decarboxylase: CH64_2125, CH64_361.
2. 4-Aminobutanoate <=> Succinate semialdehyde. Reaction R01648 or R10178. No gene is listed for this step.
3. Succinate semialdehyde => Succinate. Succinate semialdehyde + NAD+ + H2O <=> Succinate + NADH + H+ (R00713, EC 1.2.1.16). Catalysed by succinate-semialdehyde dehydrogenase / glutarate-semialdehyde dehydrogenase: CH64_2222. Alternatively: Succinate semialdehyde + NADP+ + H2O <=> Succinate + NADPH + H+ (R00714, EC 1.2.1.16, 1.2.1.79). Catalysed by succinate-semialdehyde dehydrogenase / glutarate-semialdehyde dehydrogenase: CH64_2222.

Further reactions:
  Succinate <=> Fumarate. Quinone + Succinate <=> Hydroquinone + Fumarate (R02164, EC 1.3.5.1). Catalysed by succinate dehydrogenase flavoprotein subunit: sdhA (CH64_3784); succinate dehydrogenase iron-sulfur subunit: sdhB (CH64_3785); succinate dehydrogenase cytochrome b subunit: sdhC (CH64_3782); succinate dehydrogenase membrane anchor subunit: sdhD (CH64_3783); succinate dehydrogenase flavoprotein subunit: frdA (CH64_2991); succinate dehydrogenase iron-sulfur subunit: frdB (CH64_2990); succinate dehydrogenase subunit C: frdC (CH64_2989); succinate dehydrogenase subunit D: frdD (CH64_2988).
  Pyruvate => Acetyl-CoA. Acetyl-CoA + Formate <=> CoA + Pyruvate (R00212, EC 2.3.1.54). Catalysed by formate C-acetyltransferase: pflB (CH64_1039).
  Pyruvate => (S)-2-Acetolactate. (S)-2-Acetolactate + CO2 <=> 2 Pyruvate (R00226, EC 2.2.1.6). Catalysed by acetolactate synthase I/II/III large subunit: CH64_1866, ilvB (CH64_2739), ilvB (CH64_3276), ilvB (CH64_601); acetolactate synthase I/III small subunit: ilvN (CH64_3277), ilvN (CH64_602); acetolactate synthase II small subunit: ilvM (CH64_2740).
  Pyruvate => Acetyl-CoA. 2 Reduced ferredoxin + Acetyl-CoA + CO2 + 2 H+ <=> 2 Oxidized ferredoxin + Pyruvate + CoA (R01196, EC 1.2.7.1). Catalysed by pyruvate-ferredoxin/flavodoxin oxidoreductase: nifJ (CH64_646).
  Butanal => Butanoyl-CoA. Butanal + CoA + NAD+ <=> Butanoyl-CoA + NADH + H+ (R01172, EC 1.2.1.10). Catalysed by acetaldehyde dehydrogenase / alcohol dehydrogenase: CH64_473.
  Crotonoyl-CoA => Butanoyl-CoA. Butanoyl-CoA + NAD+ <=> Crotonoyl-CoA + NADH + H+ (R01171, EC 1.3.1.44). Catalysed by enoyl-[acyl-carrier protein] reductase / trans-2-enoyl-CoA reductase (NAD+): CH64_2556.
  Crotonoyl-CoA <=> (S)-3-Hydroxybutanoyl-CoA. (S)-3-Hydroxybutanoyl-CoA <=> Crotonoyl-CoA + H2O (R03026, EC 4.2.1.17). Catalysed by 3-hydroxyacyl-CoA dehydrogenase / enoyl-CoA hydratase / 3-hydroxybutyryl-CoA epimerase: fadJ (CH64_1265); 3-hydroxyacyl-CoA dehydrogenase / enoyl-CoA hydratase / 3-hydroxybutyryl-CoA epimerase / enoyl-CoA isomerase: fadB (CH64_2859).
  (S)-3-Hydroxybutanoyl-CoA <=> Acetoacetyl-CoA. (S)-3-Hydroxybutanoyl-CoA + NAD+ <=> Acetoacetyl-CoA + NADH + H+ (R01975, EC 1.1.1.35). Catalysed by 3-hydroxyacyl-CoA dehydrogenase / enoyl-CoA hydratase / 3-hydroxybutyryl-CoA epimerase: fadJ; 3-hydroxyacyl-CoA dehydrogenase / enoyl-CoA hydratase / 3-hydroxybutyryl-CoA epimerase / enoyl-CoA isomerase: fadB.
  (S)-3-Hydroxybutanoyl-CoA <=> (R)-3-Hydroxybutanoyl-CoA (R03276, EC 5.1.2.3). Catalysed by 3-hydroxyacyl-CoA dehydrogenase / enoyl-CoA hydratase / 3-hydroxybutyryl-CoA epimerase: fadJ; 3-hydroxyacyl-CoA dehydrogenase / enoyl-CoA hydratase / 3-hydroxybutyryl-CoA epimerase / enoyl-CoA isomerase: fadB.
